L-valine degradation in Legionella drozanskii LLAP-1

Class: Amino-acid degradation. Proteins placed by automatic annotation (unreviewed entries).

Member: 3-hydroxyisobutyrate dehydrogenase (EC 1.1.1.31). Genes: Ldro_1681 (A0A0W0SXH4)
  3-hydroxy-2-methylpropanoate + NAD(+) = 2-methyl-3-oxopropanoate + NADH + H(+) [RHEA:17681]
